Gastrulation

Organism: Drosophila melanogaster
Source: Reactome R-DME-9758941; GO: gastrulation (GO:0007369)

Inferred computationally, by protein orthology, from the curated human pathway; names of forms and residue numbers follow that pathway's proteins.

References, PMID: 34417090, 33484705, 34168324, 14756329, 35077679, 32473204, 24954643, 34294089, 33199445

Parent pathway: Developmental Biology
Sub-pathways:
- Specification of the neural plate border

Members (sub-pathways included) (1): TfAP-2